Organism: Salibacterium salarium. Proteins placed by automatic annotation (unreviewed entries).

Member: glucose-1-phosphate adenylyltransferase (EC 2.7.7.27). Genes: glgC (D7Z54_25335, A0A428MWZ7), glgC (D7Z54_08055, A0A428N6W4)
  alpha-D-glucose 1-phosphate + ATP + H(+) = ADP-alpha-D-glucose + diphosphate [RHEA:12120]
Member: starch synthase (EC 2.4.1.21). Genes: glgA (D7Z54_25345, A0A428MWP4), glgA (D7Z54_08065, A0A428N6G1)
  [(1->4)-alpha-D-glucosyl](n) + ADP-alpha-D-glucose = [(1->4)-alpha-D-glucosyl](n+1) + ADP + H(+) [RHEA:18189]
Other members. Genes: glgB (D7Z54_08050, A0A3R9P6X0), glgB (D7Z54_25330, A0A3R9QPR0)

Pathway: glycogen biosynthesis (glycan biosynthesis) in Salibacterium salarium.
